Organism: Eucalyptus grandis
Source: MapMan bin assignment (PLAZA 5.0)

Genes assigned to this bin (5):
Eucgr.F02167, LOC104414282, LOC104418352, LOC104419975, LOC104450457

MapMan bin: Photosynthesis > photorespiration > serine hydroxymethyltransferase (SHM)
Identifier: 1.3.5
Parent bin: Photosynthesis > photorespiration
